Folate biosynthesis - Vicia villosa (hairy vetch)
KEGG pathway vvo00790
Organism: Vicia villosa (hairy vetch) (Eukaryotes > Plants > Eudicots > Pea family)
The steps and any description are KEGG's general ones. This genome's genes are matched to them by orthology.
Class: Metabolism > Metabolism of cofactors and vitamins

[Tetrahydrofolate biosynthesis, GTP => THF (module M00126, partly present)]
1. GTP => Formamidopyrimidine nucleoside triphosphate. GTP + H2O <=> Formamidopyrimidine nucleoside triphosphate (R00428, EC 3.5.4.16). Catalysed by GTP cyclohydrolase IA: 131616363, 131623320, 131637096.
2. Formamidopyrimidine nucleoside triphosphate => 2,5-Diaminopyrimidine nucleoside triphosphate. Formamidopyrimidine nucleoside triphosphate + H2O <=> 2,5-Diaminopyrimidine nucleoside triphosphate + Formate (R05046, EC 3.5.4.16). Catalysed by GTP cyclohydrolase IA: 131616363, 131623320, 131637096.
3. 2,5-Diaminopyrimidine nucleoside triphosphate <=> 2,5-Diamino-6-(5'-triphosphoryl-3',4'-trihydroxy-2'-oxopentyl)-amino-4-oxopyrimidine (R05048, EC 3.5.4.16). Catalysed by GTP cyclohydrolase IA: 131616363, 131623320, 131637096.
4. 2,5-Diamino-6-(5'-triphosphoryl-3',4'-trihydroxy-2'-oxopentyl)-amino-4-oxopyrimidine => 7,8-Dihydroneopterin 3'-triphosphate. 7,8-Dihydroneopterin 3'-triphosphate + H2O <=> 2,5-Diamino-6-(5'-triphosphoryl-3',4'-trihydroxy-2'-oxopentyl)-amino-4-oxopyrimidine (R04639, EC 3.5.4.16). Catalysed by GTP cyclohydrolase IA: 131616363, 131623320, 131637096.
5. 7,8-Dihydroneopterin 3'-triphosphate => Dihydroneopterin phosphate. Reaction R04638. No gene is listed for this step.
6. Dihydroneopterin phosphate => 7,8-Dihydroneopterin. Reaction R04621. No gene is listed for this step.
* Alternative to steps 5-6: 7,8-Dihydroneopterin 3'-triphosphate => 7,8-Dihydroneopterin. 7,8-Dihydroneopterin 3'-triphosphate + 3 H2O <=> 7,8-Dihydroneopterin + 3 Orthophosphate (R04620, EC 3.1.3.1). Catalysed by alkaline phosphatase D: 131616014.
7. 7,8-Dihydroneopterin => 6-(Hydroxymethyl)-7,8-dihydropterin. 7,8-Dihydroneopterin <=> Glycolaldehyde + 6-(Hydroxymethyl)-7,8-dihydropterin (R03504, EC 4.1.2.25). Catalysed by 7,8-dihydroneopterin aldolase/epimerase/oxygenase: 131610906.
8. 6-(Hydroxymethyl)-7,8-dihydropterin => 6-Hydroxymethyl-7,8-dihydropterin diphosphate. Reaction R03503. No gene is listed for this step.
9. From the product of step 7: 6-(Hydroxymethyl)-7,8-dihydropterin => Dihydropteroate. Reaction R03066. No gene is listed for this step.
10. From the product of step 8: 6-Hydroxymethyl-7,8-dihydropterin diphosphate => Dihydropteroate. Reaction R03067. No gene is listed for this step.
11. Dihydropteroate => Dihydrofolate. ATP + Dihydropteroate + L-Glutamate <=> ADP + Orthophosphate + Dihydrofolate (R02237, EC 6.3.2.12, 6.3.2.17). Catalysed by folylpolyglutamate synthase: 131595565, 131595614, 131658336; dihydrofolate synthase: 131651992.
12. Dihydrofolate <=> Tetrahydrofolate. Reaction R00936 or R00939. No gene is listed for this step.

[Further reactions]
* GTP => 2,5-Diamino-6-(5-phospho-D-ribosylamino)pyrimidin-4(3H)-one. GTP + 4 H2O <=> Formate + 2,5-Diamino-6-(5-phospho-D-ribosylamino)pyrimidin-4(3H)-one + 2 Orthophosphate (R00425, EC 3.5.4.25). Catalysed by 3,4-dihydroxy 2-butanone 4-phosphate synthase / GTP cyclohydrolase II: 131624953.
* (8S)-3',8-Cyclo-7,8-dihydroguanosine 5'-triphosphate => Precursor Z. (8S)-3',8-Cyclo-7,8-dihydroguanosine 5'-triphosphate + H2O <=> Precursor Z + Diphosphate (R11372, EC 4.6.1.17). Catalysed by cyclic pyranopterin monophosphate synthase: 131649201.
* Molybdopterin => Adenylated molybdopterin. ATP + Molybdopterin <=> Diphosphate + Adenylated molybdopterin (R09726, EC 2.7.7.75). Catalysed by gephyrin: 131615972.
* Adenylated molybdopterin => Molybdoenzyme molybdenum cofactor. Adenylated molybdopterin + Molybdate <=> Molybdoenzyme molybdenum cofactor + AMP + H2O (R09735, EC 2.10.1.1). Catalysed by gephyrin: 131615972.
* 7,8-Dihydroneopterin => 7,8-Dihydroxanthopterin. 7,8-Dihydroneopterin + Oxygen <=> 7,8-Dihydroxanthopterin + Formate + Glycolaldehyde (R11037, EC 1.13.11.81). Catalysed by 7,8-dihydroneopterin aldolase/epimerase/oxygenase: 131610906.
* 7,8-Dihydroneopterin <=> 7,8-Dihydromonapterin (R11073, EC 5.1.99.8). Catalysed by 7,8-dihydroneopterin aldolase/epimerase/oxygenase: 131610906.
* Tetrahydrofolate <=> THF-L-glutamate. ATP + Tetrahydrofolate + L-Glutamate <=> ADP + Orthophosphate + THF-L-glutamate (R00942, EC 6.3.2.17). Catalysed by folylpolyglutamate synthase: 131595565, 131595614, 131658336.
* 6-Pyruvoyltetrahydropterin => 6-Lactoyl-5,6,7,8-tetrahydropterin. 6-Lactoyl-5,6,7,8-tetrahydropterin + NADP+ <=> 6-Pyruvoyltetrahydropterin + NADPH + H+ (R04285, EC 1.1.1.184). Catalysed by carbonyl reductase 1: 131595958, 131600317, 131607995, 131623575, 131661028.
* Sepiapterin => 7,8-Dihydrobiopterin. 7,8-Dihydrobiopterin + NADP+ <=> Sepiapterin + NADPH + H+ (R02975, EC 1.1.1.184). Catalysed by carbonyl reductase 1: 131595958, 131600317, 131607995, 131623575, 131661028.
* Chorismate => 4-Amino-4-deoxychorismate. Chorismate + L-Glutamine <=> 4-Amino-4-deoxychorismate + L-Glutamate (R01716, EC 2.6.1.85). Catalysed by para-aminobenzoate synthetase: 131643729.
* 4-Amino-4-deoxychorismate => 4-Aminobenzoate. 4-Amino-4-deoxychorismate <=> 4-Aminobenzoate + Pyruvate (R05553, EC 4.1.3.38). Catalysed by 4-amino-4-deoxychorismate lyase: 131596093.
* THF-polyglutamate <=> THF-polyglutamate. ATP + THF-polyglutamate(n) + L-Glutamate <=> ADP + Orthophosphate + THF-polyglutamate(n+1) (R04241, EC 6.3.2.17). Catalysed by folylpolyglutamate synthase: 131595565, 131595614, 131658336.
* THF-polyglutamate => Tetrahydrofolate. THF-polyglutamate + (n-1) H2O <=> Tetrahydrofolate + (n-1) L-Glutamate (R04242, EC 3.4.19.9). Catalysed by gamma-glutamyl hydrolase: 131647994, 131653409, 131653410, 131653657.
